Organism: Chara braunii
Source: MapMan bin assignment (PLAZA 5.0)

Genes assigned to this bin (1):
- CBR_g1010

MapMan bin: Protein homeostasis > protein quality control > ribosome-associated chaperone activities > co-chaperone (ZRF)
Identifier: 19.1.2.3
Parent bin: Protein homeostasis > protein quality control > ribosome-associated chaperone activities
